FAD biosynthesis in Campylobacter jejuni subsp. jejuni NCTC 11168 = ATCC 700819

Class: Cofactor biosynthesis. Proteins placed by automatic annotation (unreviewed entries).

Sub-pathway: FAD from FMN
Step 1 of 1: FAD synthase (EC 2.7.7.2); riboflavin kinase (EC 2.7.1.26). Genes: ribF (Cj0589, Q0PAS8)
  FMN + ATP + H(+) = FAD + diphosphate [RHEA:17237]
  riboflavin + ATP = FMN + ADP + H(+) [RHEA:14357]
